Organism: Flavobacterium cucumis. Proteins placed by automatic annotation (unreviewed entries).

Member: UDP-3-O-(3-hydroxymyristoyl)glucosamine N-acyltransferase (EC 2.3.1.191). Genes: lpxD (SAMN05443547_2333, A0A1M7ZYK4), lpxD (SAMN05443547_2622, A0A1M7ZZD6)
  a UDP-3-O-[(3R)-3-hydroxyacyl]-alpha-D-glucosamine + a (3R)-hydroxyacyl-[ACP] = a UDP-2-N,3-O-bis[(3R)-3-hydroxyacyl]-alpha-D-glucosamine + holo-[ACP] + H(+) [RHEA:53836]

Pathway: LPS lipid A biosynthesis (bacterial outer membrane biogenesis) in Flavobacterium cucumis.
